Gut microbiome atlas model msp_0518: One carbon pool by folate
Organism: unclassified Coriobacteriia (metagenomic species pangenome msp_0518)
11 reactions.
The model file names no subsystems; reactions are grouped by the subsystem or pathway that their identifiers have in BiGG, VMH, KEGG or MetaCyc, so a group may be only a fragment of its pathway.

1. 5,10-methylenetetrahydrofolate:NADP+ oxidoreductase (rxn00907), EC 1.5.1.5
   NADP + 5-10-Methylenetetrahydrofolate ⇌ NADPH + 5-10-Methenyltetrahydrofolate  (cytosol)

2. 5,10-Methenyltetrahydrofolate 5-hydrolase(decyclizing) (rxn01211), EC 3.5.4.9, 6.3.4.3
   H2O + 5-10-Methenyltetrahydrofolate ⇌ H+ + 10-Formyltetrahydrofolate  (cytosol)

3. 10-Formyltetrahydrofolate:L-methionyl-tRNA N-formyltransferase (rxn06538), EC 2.1.2.9
   10-Formyltetrahydrofolate + L-Methionyl-tRNA → H+ + Tetrahydrofolate + N-Formylmethionyl-tRNA  (cytosol)

4. Formate:tetrahydrofolate ligase (ADP-forming) (rxn00690), EC 3.5.4.9, 6.3.4.3
   ATP + Formate + Tetrahydrofolate → ADP + Phosphate + 10-Formyltetrahydrofolate  (cytosol)

5. 5,6,7,8-Tetrahydrofolate:NAD+ oxidoreductase (rxn14120), EC 1.5.1.3
   2 NAD + Tetrahydrofolate ⇌ 2 NADH + 2 H+ + Folate  (cytosol)

6. rxn03005, EC 2.1.2.2
   H2O + 5-10-Methenyltetrahydrofolate + GAR → 2 H+ + Tetrahydrofolate + N-Formyl-GAR  (cytosol)

7. 5-methyltetrahydrofolate:NADP+ oxidoreductase (rxn00910), EC 1.5.1.20, 1.7.99.5
   NADPH + H+ + 5-10-Methylenetetrahydrofolate → NADP + 5-Methyltetrahydrofolate  (cytosol)

8. 5-Formyltetrahydrofolate cyclo-ligase (ADP-forming) (rxn01653), EC 6.3.3.2
   ATP + 5-Formyltetrahydrofolate → ADP + Phosphate + 5-10-Methenyltetrahydrofolate  (cytosol)

9. 5-Formiminotetrahydrofolate ammonia-lyase (cyclizing) (rxn01654), EC 4.3.1.4
   2 H+ + 5-Formiminotetrahydrofolate → NH3 + 5-10-Methenyltetrahydrofolate  (cytosol)

10. 5-Formyltetrahydrofolate:L-glutamate N-formiminotransferase (rxn02283), EC 2.1.2.5
   L-Glutamate + 5-Formyltetrahydrofolate → H+ + Tetrahydrofolate + N-Formyl-L-glutamate  (cytosol)

11. 5-methyltetrahydrofolate:NAD+ oxidoreductase (rxn04954), EC 1.5.1.20
   NADH + H+ + 5-10-Methylenetetrahydrofolate → NAD + 5-Methyltetrahydrofolate  (cytosol)